A KEGG organism pathway
Organism: Streptomyces griseoviridis (Prokaryotes > Bacteria > Actinomycetota > Streptomyces)
The steps and any description are KEGG's general ones. This genome's genes are matched to them by orthology.

Reactions
- 1D-myo-Inositol 3-phosphate => myo-Inositol. 1D-myo-Inositol 3-phosphate + H2O <=> myo-Inositol + Orthophosphate (R01187, EC 3.1.3.25). Catalysed by myo-inositol-1(or 4)-monophosphatase: ELQ87_10455, ELQ87_34520, ELQ87_37590.
- 1-Phosphatidyl-D-myo-inositol => Inositol 1-phosphate. 1-Phosphatidyl-D-myo-inositol + H2O <=> Inositol 1-phosphate + 1,2-Diacyl-sn-glycerol (R03332, EC 3.1.4.3). Catalysed by phospholipase C: ELQ87_02305, ELQ87_05645.
- Inositol 1-phosphate => myo-Inositol. Inositol 1-phosphate + H2O <=> myo-Inositol + Orthophosphate (R01185, EC 3.1.3.25). Catalysed by myo-inositol-1(or 4)-monophosphatase: ELQ87_10455, ELQ87_34520, ELQ87_37590.
- myo-Inositol <=> 2,4,6/3,5-Pentahydroxycyclohexanone. myo-Inositol + NAD+ <=> 2,4,6/3,5-Pentahydroxycyclohexanone + NADH + H+ (R01183, EC 1.1.1.18). Catalysed by myo-inositol 2-dehydrogenase / D-chiro-inositol 1-dehydrogenase: ELQ87_04830, ELQ87_07135, ELQ87_36580.
- 2,4,6/3,5-Pentahydroxycyclohexanone <=> 3D-3,5/4-Trihydroxycyclohexane-1,2-dione. 2,4,6/3,5-Pentahydroxycyclohexanone <=> 3D-3,5/4-Trihydroxycyclohexane-1,2-dione + H2O (R02782, EC 4.2.1.44). Catalysed by inosose dehydratase: ELQ87_25015.
- 3D-3,5/4-Trihydroxycyclohexane-1,2-dione => 5-Deoxy-D-glucuronate. 3D-3,5/4-Trihydroxycyclohexane-1,2-dione + H2O <=> 5-Deoxy-D-glucuronate (R08603, EC 3.7.1.22). Catalysed by 3D-(3,5/4)-trihydroxycyclohexane-1,2-dione acylhydrolase (decyclizing): iolD (ELQ87_04860), iolD (ELQ87_25035).
- 5-Deoxy-D-glucuronate <=> 2-Deoxy-5-keto-D-gluconic acid (R08503, EC 5.3.1.30). Catalysed by 5-deoxy-glucuronate isomerase: iolB (ELQ87_25030).
- 2-Deoxy-5-keto-D-gluconic acid => 2-Deoxy-5-keto-D-gluconic acid 6-phosphate. 2-Deoxy-5-keto-D-gluconic acid + ATP <=> 2-Deoxy-5-keto-D-gluconic acid 6-phosphate + ADP (R05661, EC 2.7.1.92). Catalysed by 5-dehydro-2-deoxygluconokinase: iolC (ELQ87_25020).
- 3-Oxopropanoate => Acetyl-CoA. 3-Oxopropanoate + CoA + NAD+ <=> Acetyl-CoA + CO2 + NADH + H+ (R00705, EC 1.2.1.18, 1.2.1.27). Catalysed by malonate-semialdehyde dehydrogenase (acetylating) / methylmalonate-semialdehyde dehydrogenase: ELQ87_02270, mmsA (ELQ87_25040).
- 3-Oxopropanoate => Acetyl-CoA. 3-Oxopropanoate + CoA + NADP+ <=> Acetyl-CoA + CO2 + NADPH + H+ (R00706, EC 1.2.1.18). Catalysed by malonate-semialdehyde dehydrogenase (acetylating) / methylmalonate-semialdehyde dehydrogenase: ELQ87_02270, mmsA.
- Glycerone phosphate => D-Glyceraldehyde 3-phosphate. D-Glyceraldehyde 3-phosphate <=> Glycerone phosphate (R01015, EC 5.3.1.1). Catalysed by triosephosphate isomerase (TIM): ELQ87_29790, ELQ87_37475.
- 1D-myo-Inositol 3-phosphate => 1-Phosphatidyl-1D-myo-inositol 3-phosphate. 1D-myo-Inositol 3-phosphate + CDP-diacylglycerol <=> 1-Phosphatidyl-1D-myo-inositol 3-phosphate + CMP (R13328, EC 2.7.8.-). Catalysed by phosphatidylinositol phosphate synthase: ELQ87_32160.
- myo-Inositol 4-phosphate => myo-Inositol. myo-Inositol 4-phosphate + H2O <=> myo-Inositol + Orthophosphate (R01186, EC 3.1.3.25). Catalysed by myo-inositol-1(or 4)-monophosphatase: ELQ87_10455, ELQ87_34520, ELQ87_37590.
- D-Glucose 6-phosphate <=> 1D-myo-Inositol 3-phosphate (R07324, EC 5.5.1.4). Catalysed by myo-inositol-1-phosphate synthase: ELQ87_06340, ELQ87_19365.
- 1D-chiro-Inositol <=> 1-Keto-D-chiro-inositol. 1D-chiro-Inositol + NAD+ <=> 1-Keto-D-chiro-inositol + NADH + H+ (R09951, EC 1.1.1.369). Catalysed by myo-inositol 2-dehydrogenase / D-chiro-inositol 1-dehydrogenase: ELQ87_04830, ELQ87_07135, ELQ87_36580.

Other genes on the map
- ELQ87_28180: acid phosphatase [K21302; EC 3.1.3.64]

Name of this pathway: Inositol phosphate metabolism - Streptomyces griseoviridis
KEGG pathway sgd00562
Class: Metabolism > Carbohydrate metabolism
